Nitrogen metabolism in Sphaerobolus stellatus SS14

Class: Energy metabolism. Proteins placed by automatic annotation (unreviewed entries).

Member: glutamate synthase (NADH) (EC 1.4.1.14). Genes: M422DRAFT_252247 (A0A0C9VPU3)
  2 L-glutamate + NAD(+) = L-glutamine + 2-oxoglutarate + NADH + H(+) [RHEA:13753]
